A KEGG organism pathway
Organism: Allostella sp. ATCC 35155 (Prokaryotes > Bacteria > Alphaproteobacteria > Allostella)
Projected from a reference pathway through KEGG orthologs, so not all of it need apply to this organism.

[Reaction sequence 1]
(1) Pyruvate => (S)-2-Acetolactate. (S)-2-Acetolactate + CO2 <=> 2 Pyruvate (R00226, EC 2.2.1.6). Catalysed by acetolactate synthase I/II/III large subunit: STAQ_37020, STAQ_41940, STAQ_44750, STAQ_46180, STAQ_50390, ilvB_1 (STAQ_01510), ilvB_2 (STAQ_02110), STAQ_07400, STAQ_09010, STAQ_19360, STAQ_28760; acetolactate synthase I/III small subunit: ilvH (STAQ_28750).
(2) (S)-2-Acetolactate <=> 3-Hydroxy-3-methyl-2-oxobutanoic acid (R05071, EC 1.1.1.86). Catalysed by ketol-acid reductoisomerase: ilvC (STAQ_28730).
(3) 3-Hydroxy-3-methyl-2-oxobutanoic acid <=> (R)-2,3-Dihydroxy-3-methylbutanoate. (R)-2,3-Dihydroxy-3-methylbutanoate + NADP+ <=> 3-Hydroxy-3-methyl-2-oxobutanoic acid + NADPH + H+ (R04440, EC 1.1.1.86). Catalysed by ketol-acid reductoisomerase: ilvC.
Alternative to steps 2-3: (S)-2-Acetolactate => (R)-2,3-Dihydroxy-3-methylbutanoate. (R)-2,3-Dihydroxy-3-methylbutanoate + NADP+ <=> (S)-2-Acetolactate + NADPH + H+ (R04439, EC 1.1.1.86). Catalysed by ketol-acid reductoisomerase: ilvC.
(4) (R)-2,3-Dihydroxy-3-methylbutanoate => 3-Methyl-2-oxobutanoic acid. (R)-2,3-Dihydroxy-3-methylbutanoate <=> 3-Methyl-2-oxobutanoic acid + H2O (R04441, EC 4.2.1.9). Catalysed by dihydroxy-acid dehydratase: ilvD_2 (STAQ_35400).
(5) 3-Methyl-2-oxobutanoic acid => L-Valine. L-Valine + 2-Oxoglutarate <=> 3-Methyl-2-oxobutanoic acid + L-Glutamate (R01214, EC 2.6.1.42). Catalysed by branched-chain amino acid aminotransferase: ilvE_1 (STAQ_40070), ilvE_2 (STAQ_43670), STAQ_06010, ilvE2 (STAQ_09380), STAQ_25460, STAQ_29320, STAQ_33680.
(6) New starting compound: 2-Oxobutanoate => (S)-2-Aceto-2-hydroxybutanoate. Pyruvate + 2-Oxobutanoate <=> (S)-2-Aceto-2-hydroxybutanoate + CO2 (R08648, EC 2.2.1.6). Catalysed by acetolactate synthase I/II/III large subunit: STAQ_37020, STAQ_41940, STAQ_44750, STAQ_46180, STAQ_50390, ilvB_1, ilvB_2, STAQ_07400, STAQ_09010, STAQ_19360, STAQ_28760; acetolactate synthase I/III small subunit: ilvH.
(7) (S)-2-Aceto-2-hydroxybutanoate <=> (R)-3-Hydroxy-3-methyl-2-oxopentanoate (R05069, EC 1.1.1.86). Catalysed by ketol-acid reductoisomerase: ilvC.
(8) (R)-3-Hydroxy-3-methyl-2-oxopentanoate <=> (R)-2,3-Dihydroxy-3-methylpentanoate. (R)-2,3-Dihydroxy-3-methylpentanoate + NADP+ <=> (R)-3-Hydroxy-3-methyl-2-oxopentanoate + NADPH + H+ (R05068, EC 1.1.1.86). Catalysed by ketol-acid reductoisomerase: ilvC.
(9) (R)-2,3-Dihydroxy-3-methylpentanoate => (S)-3-Methyl-2-oxopentanoic acid. (R)-2,3-Dihydroxy-3-methylpentanoate <=> (S)-3-Methyl-2-oxopentanoic acid + H2O (R05070, EC 4.2.1.9). Catalysed by dihydroxy-acid dehydratase: ilvD_2.
(10) (S)-3-Methyl-2-oxopentanoic acid => L-Isoleucine. L-Isoleucine + 2-Oxoglutarate <=> (S)-3-Methyl-2-oxopentanoic acid + L-Glutamate (R02199, EC 2.6.1.42). Catalysed by branched-chain amino acid aminotransferase: ilvE_1, ilvE_2, STAQ_06010, ilvE2, STAQ_25460, STAQ_29320, STAQ_33680.

[Reaction sequence 2]
(1) 3-Methyl-2-oxobutanoic acid + Acetyl-CoA => alpha-Isopropylmalate. alpha-Isopropylmalate + CoA <=> Acetyl-CoA + 3-Methyl-2-oxobutanoic acid + H2O (R01213, EC 2.3.3.13). Catalysed by 2-isopropylmalate synthase: leuA (STAQ_01700), STAQ_31790.
(2) alpha-Isopropylmalate <=> (2R,3S)-3-Isopropylmalate. alpha-Isopropylmalate <=> 2-Isopropylmaleate + H2O (R03968, EC 4.2.1.33). Catalysed by 3-isopropylmalate/(R)-2-methylmalate dehydratase large subunit: leuC_4 (STAQ_38170), leuC_5 (STAQ_44640), leuC_1 (STAQ_25300), leuC_2 (STAQ_26670), leuC_3 (STAQ_30360); 3-isopropylmalate/(R)-2-methylmalate dehydratase small subunit: leuD_4 (STAQ_38180), leuD_5 (STAQ_44630), leuD_1 (STAQ_25310), leuD_2 (STAQ_26680), leuD_3 (STAQ_30350). Then: (2R,3S)-3-Isopropylmalate <=> 2-Isopropylmaleate + H2O (R04001, EC 4.2.1.33). Catalysed by 3-isopropylmalate/(R)-2-methylmalate dehydratase large subunit: leuC_4, leuC_5, leuC_1, leuC_2, leuC_3; 3-isopropylmalate/(R)-2-methylmalate dehydratase small subunit: leuD_4, leuD_5, leuD_1, leuD_2, leuD_3.
(3) (2R,3S)-3-Isopropylmalate => 4-Methyl-2-oxopentanoate. (2R,3S)-3-Isopropylmalate + NAD+ <=> (2S)-2-Isopropyl-3-oxosuccinate + NADH + H+ (R04426, EC 1.1.1.85). Catalysed by 3-isopropylmalate dehydrogenase: STAQ_40280, leuB_3 (STAQ_44620), leuB_1 (STAQ_25320), leuB_2 (STAQ_26690). Then: 4-Methyl-2-oxopentanoate + CO2 <=> (2S)-2-Isopropyl-3-oxosuccinate (R01652). Non-enzymatic.

[Reaction sequence 3 (genes listed for only part of it)]
(1) Pyruvate => (R)-2-Methylmalate. Reaction R07399. No gene is listed for this step.
(2) (R)-2-Methylmalate => 2-Methylmaleate. (R)-2-Methylmalate <=> 2-Methylmaleate + H2O (R03896, EC 4.2.1.35). Catalysed by 3-isopropylmalate/(R)-2-methylmalate dehydratase large subunit: leuC_4, leuC_5, leuC_1, leuC_2, leuC_3; 3-isopropylmalate/(R)-2-methylmalate dehydratase small subunit: leuD_4, leuD_5, leuD_1, leuD_2, leuD_3.
(3) 2-Methylmaleate => D-erythro-3-Methylmalate. 2-Methylmaleate + H2O <=> D-erythro-3-Methylmalate (R03898, EC 4.2.1.35). Catalysed by 3-isopropylmalate/(R)-2-methylmalate dehydratase large subunit: leuC_4, leuC_5, leuC_1, leuC_2, leuC_3; 3-isopropylmalate/(R)-2-methylmalate dehydratase small subunit: leuD_4, leuD_5, leuD_1, leuD_2, leuD_3.
(4) D-erythro-3-Methylmalate => 2-Oxobutanoate. 2-Oxobutanoate + CO2 + NADH + H+ <=> D-erythro-3-Methylmalate + NAD+ (R00994, EC 1.1.1.85). Catalysed by 3-isopropylmalate dehydrogenase: STAQ_40280, leuB_3, leuB_1, leuB_2.

[Further reactions]
L-Threonine => 2-Oxobutanoate. L-Threonine <=> 2-Oxobutanoate + Ammonia (R00996, EC 4.3.1.19). Catalysed by threonine dehydratase: STAQ_08550, STAQ_14630, STAQ_15630, STAQ_21860, STAQ_30420.
L-Leucine <=> 4-Methyl-2-oxopentanoate. L-Leucine + 2-Oxoglutarate <=> 4-Methyl-2-oxopentanoate + L-Glutamate (R01090, EC 2.6.1.42). Catalysed by branched-chain amino acid aminotransferase: ilvE_1, ilvE_2, STAQ_06010, ilvE2, STAQ_25460, STAQ_29320, STAQ_33680.

The pathway described above: Valine, leucine and isoleucine biosynthesis - Allostella sp. ATCC 35155
KEGG pathway stel00290
Class: Metabolism > Amino acid metabolism

[Modules complete in this genome]
Valine/isoleucine biosynthesis, pyruvate => valine / 2-oxobutanoate => isoleucine (M00019)
Isoleucine biosynthesis, threonine => 2-oxobutanoate => isoleucine (M00570)
Leucine biosynthesis, 2-oxoisovalerate => 2-oxoisocaproate (M00432)
